# Sirtuin mediated pathway

Organism: Chlorocebus sabaeus
Source: Rat Genome Database Pathway Ontology annotations
Evidence codes: ISO sequence orthology

Sirtuins belong to the class III deacetylases that carry out NAD-dependent deacetylation and other activities. They are sensors of NAD/NAM ratio and play important roles in cellular homeostasis.

Genes annotated directly (7):
- SIRT1 (sirtuin 1): ISO PMID:26785480
- SIRT4 (sirtuin 4): ISO PMID:26785480
- SIRT5 (sirtuin 5): ISO PMID:26785480
- SIRT6 (sirtuin 6): ISO PMID:26785480
- SIRT7 (sirtuin 7): ISO PMID:26785480
- SIRT3 (sirtuin 3): ISO PMID:26785480
- SIRT2 (sirtuin 2): ISO PMID:26785480

Identifier: PW:0002584
Parent terms: is a nicotinamide adenine nucleotide utilization pathway
